AGORA2 Eggerthella lenta 16A: Glycerophospholipid metabolism (part 2 of 2)
Organism: Eggerthella lenta 16A
149 reactions and 50 genes.

- 1-isohexadecanoyl-sn-glycerol 3-phosphate (14-methyl-pentadecanoyl, iso-C16) + fa6coa,Iso-C16:0 CoA Isohexadecanoyl-CoA => CoA + H+ + 1,2-diisohexadecanoyl-sn-glycerol 3-phosphate (14-methyl-pentadecanoyl, iso-C16) in the cytosol. isohexadecanoyl-1-acylglycerol-3-phosphate O-acyltransferase (EC 2.3.1.51), encoded by Eggerthella_lenta_16A.CDS.186 or Eggerthella_lenta_16A.CDS.186_CDS.
- CTP + H+ + 1,2-diisohexadecanoyl-sn-glycerol 3-phosphate (14-methyl-pentadecanoyl, iso-C16) => CDP-1,2-diisohexadecanoylglycerol (14-methyl-pentadecanoyl, iso-C16) + Diphosphate in the cytosol. isohexadecanoyl-phosphatidate cytidylyltransferase (EC 2.7.7.41), encoded by Eggerthella_lenta_16A.CDS.2191 or Eggerthella_lenta_16A.CDS.2191_CDS.
- CDP-1,2-diisohexadecanoylglycerol (14-methyl-pentadecanoyl, iso-C16) + Glycerol 3-phosphate => CMP + H+ + Phosphatidylglycerophosphate (14-methylpentadecanoyl, iso-C16) in the cytosol. isohexadecanoyl-CDPdiacylglycerolsn-glycerol-3-phosphate 3-phosphatidyltransferase (EC 2.7.8.5), encoded by Eggerthella_lenta_16A.CDS.2789 or Eggerthella_lenta_16A.CDS.3068_CDS or Eggerthella_lenta_16A.CDS.2789_CDS or Eggerthella_lenta_16A.CDS.3068.
- Glycerol 3-phosphate + fa11coa, Iso-C17:0 CoA Isoheptadecanoyl-CoA => 1-isoheptadecanoyl-sn-glycerol 3-phosphate (15-methyl-hexadecanoyl, iso-C17) + CoA in the cytosol. isoheptadecanoyl-glycerol-3-phosphate O-acyltransferase (EC 2.3.1.15), encoded by (Eggerthella_lenta_16A.CDS.190_CDS or Eggerthella_lenta_16A.CDS.190) and (Eggerthella_lenta_16A.CDS.216 or Eggerthella_lenta_16A.CDS.216_CDS).
- 1-isoheptadecanoyl-sn-glycerol 3-phosphate (15-methyl-hexadecanoyl, iso-C17) + fa11coa, Iso-C17:0 CoA Isoheptadecanoyl-CoA => CoA + 1,2-diisoheptadecanoyl-sn-glycerol 3-phosphate (15-methyl-hexadecanoyl, iso-C17) in the cytosol. isoheptadecanoyl-1-acylglycerol-3-phosphate O-acyltransferase (EC 2.3.1.51), encoded by Eggerthella_lenta_16A.CDS.186_CDS or Eggerthella_lenta_16A.CDS.186.
- CTP + H+ + 1,2-diisoheptadecanoyl-sn-glycerol 3-phosphate (15-methyl-hexadecanoyl, iso-C17) => CDP-1,2-diisoheptadecanoylglycerol (15-methyl-hexadecanoyl, iso-C17) + Diphosphate in the cytosol. isoheptadecanoyl-phosphatidate cytidylyltransferase (EC 2.7.7.41), encoded by Eggerthella_lenta_16A.CDS.2191 or Eggerthella_lenta_16A.CDS.2191_CDS.
- CDP-1,2-diisoheptadecanoylglycerol (15-methyl-hexadecanoyl, iso-C17) + Glycerol 3-phosphate => CMP + H+ + Phosphatidylglycerophosphate (15-methyl-hexadecanoyl, iso-C17) in the cytosol. isoheptadecanoyl-CDPdiacylglycerolsn-glycerol-3-phosphate 3-phosphatidyltransferase (EC 2.7.8.5), encoded by Eggerthella_lenta_16A.CDS.2789 or Eggerthella_lenta_16A.CDS.2789_CDS or Eggerthella_lenta_16A.CDS.3068_CDS or Eggerthella_lenta_16A.CDS.3068.
- H2O + Phosphatidylglycerophosphate (15-methyl-hexadecanoyl, iso-C17) => Phosphatidylglycerol (15-methyl-hexadecanoyl, iso-C17) + phosphate in the cytosol. isoheptadecanoyl-Phosphatidylglycerophosphate phosphohydrolase (EC 3.1.3.27), no gene assigned.
- CDP-1,2-diisoheptadecanoylglycerol (15-methyl-hexadecanoyl, iso-C17) + L-serine => CMP + H+ + Phosphatidylserine (15-methyl-hexadecanoyl, iso-C17) in the cytosol. isoheptadecanoyl-CDPdiacylglycerol-serine O-phosphatidyltransferase (EC 2.7.8.8), no gene assigned.
- H+ + Phosphatidylserine (15-methyl-hexadecanoyl, iso-C17) => CO2 + Phosphatidylethanolamine (15-methyl-hexadecanoyl, iso-C17) in the cytosol. isoheptadecanoyl-phosphatidylserine decarboxylase (EC 4.1.1.65), no gene assigned.
- CTP + Glycerol 3-phosphate + H+ => CDPglycerol + Diphosphate in the cytosol. glycerol-3-phosphate cytidylyltransferase (EC 2.7.7.39), encoded by Eggerthella_lenta_16A.CDS.3102 or Eggerthella_lenta_16A.CDS.3102_CDS.
- Glycerol 3-phosphate + NAD+ <=> Dihydroxyacetone phosphate + H+ + NADH in the cytosol. Glycerol-3-Phosphate Dehydrogenase (NAD) (EC 1.1.1.94), encoded by (Eggerthella_lenta_16A.CDS.191 or Eggerthella_lenta_16A.CDS.191_CDS) or (Eggerthella_lenta_16A.CDS.191 or Eggerthella_lenta_16A.CDS.191_CDS).
- Acyl coenzyme A + Dihydroxyacetone phosphate <=> 1-acylglycerone 3-phosphate(2-) + CoA + H+ in the cytosol. Acyl-CoA:glycerone-phosphate O-acyltransferase, encoded by Eggerthella_lenta_16A.CDS.524 or Eggerthella_lenta_16A.CDS.524_CDS.
- Glycerol 3-phosphate + NADP+ => Dihydroxyacetone phosphate + H+ + NADPH in the cytosol. glycerol-3-phosphate dehydrogenase (NADP) (EC 1.1.1.94), encoded by (Eggerthella_lenta_16A.CDS.191_CDS or Eggerthella_lenta_16A.CDS.191) or (Eggerthella_lenta_16A.CDS.191 or Eggerthella_lenta_16A.CDS.191_CDS).
- CDP-1,2-dioctadecanoylglycerol + L-serine => CMP + H+ + phosphatidylserine (dioctadecanoyl, n-C18:0) in the cytosol. Phosphatidylserine syntase (n-C18:0) (EC 2.7.8.8), no gene assigned.
- H+ + phosphatidylserine (dioctadecanoyl, n-C18:0) => CO2 + phosphatidylethanolamine (dioctadecanoyl, n-C18:0) in the cytosol. Phosphatidylserine decarboxylase (n-C18:0) (EC 4.1.1.65), no gene assigned.
- 1,2-Diacyl-sn-glycerol (didodecanoyl, n-C12:0) + ATP => ADP + H+ + 1,2-didodecanoyl-sn-glycerol 3-phosphate in the cytosol. diacylglycerol kinase (n-C12:0) (EC 2.7.1.107), encoded by Eggerthella_lenta_16A.CDS.2810 or Eggerthella_lenta_16A.CDS.2810_CDS.
- 1,2-Diacyl-sn-glycerol (ditetradecanoyl, n-C14:0) + ATP => ADP + H+ + 1,2-ditetradecanoyl-sn-glycerol 3-phosphate in the cytosol. diacylglycerol kinase (n-C14:0) (EC 2.7.1.107), encoded by Eggerthella_lenta_16A.CDS.2810_CDS or Eggerthella_lenta_16A.CDS.2810.
- 1,2-Diacyl-sn-glycerol (ditetradec-7-enoyl, n-C14:1) + ATP => ADP + H+ + 1,2-ditetradec-7-enoyl-sn-glycerol 3-phosphate in the cytosol. diacylglycerol kinase (n-C14:1) (EC 2.7.1.107), encoded by Eggerthella_lenta_16A.CDS.2810 or Eggerthella_lenta_16A.CDS.2810_CDS.
- 1,2-Diacyl-sn-glycerol (dihexadecanoyl, n-C16:0) + ATP => ADP + H+ + 1,2-dihexadecanoyl-sn-glycerol 3-phosphate in the cytosol. diacylglycerol kinase (n-C16:0) (EC 2.7.1.107), encoded by Eggerthella_lenta_16A.CDS.2810 or Eggerthella_lenta_16A.CDS.2810_CDS.
- 1,2-Diacyl-sn-glycerol (dihexadec-9-enoyl, n-C16:1) + ATP => ADP + H+ + 1,2-dihexadec-9-enoyl-sn-glycerol 3-phosphate in the cytosol. diacylglycerol kinase (n-C16:1) (EC 2.7.1.107), encoded by Eggerthella_lenta_16A.CDS.2810 or Eggerthella_lenta_16A.CDS.2810_CDS.
- 1,2-Diacyl-sn-glycerol (dioctadecanoyl, n-C18:0) + ATP => ADP + H+ + 1,2-dioctadecanoyl-sn-glycerol 3-phosphate in the cytosol. diacylglycerol kinase (n-C18:0) (EC 2.7.1.107), encoded by Eggerthella_lenta_16A.CDS.2810 or Eggerthella_lenta_16A.CDS.2810_CDS.
- 1,2-Diacyl-sn-glycerol (dioctadec-11-enoyl, n-C18:1) + ATP => ADP + H+ + 1,2-dioctadec-11-enoyl-sn-glycerol 3-phosphate in the cytosol. diacylglycerol kinase (n-C18:1) (EC 2.7.1.107), encoded by Eggerthella_lenta_16A.CDS.2810 or Eggerthella_lenta_16A.CDS.2810_CDS.
- ATP + glycerone => ADP + Dihydroxyacetone phosphate + H+ in the cytosol. dihydroxyacetone kinase (EC 2.7.1.29), encoded by (Eggerthella_lenta_16A.CDS.74_CDS or Eggerthella_lenta_16A.CDS.74) or (Eggerthella_lenta_16A.CDS.75_CDS or Eggerthella_lenta_16A.CDS.75) or (Eggerthella_lenta_16A.CDS.698 or Eggerthella_lenta_16A.CDS.738_CDS or Eggerthella_lenta_16A.CDS.698_CDS or Eggerthella_lenta_16A.CDS.738).
- (2-Aminoethyl)phosphonate + CTP + H+ => CMP-2-aminoethylphosphonate + Diphosphate in the cytosol. Ethanolamine-Phosphate Cytidylyltransferase (EC 2.7.7.14), encoded by Eggerthella_lenta_16A.CDS.713_CDS or Eggerthella_lenta_16A.CDS.713.
- sn-Glycero-3-phosphocholine + H2O => Choline + Glycerol 3-phosphate + H+ in the cytosol. Glycerophosphodiester Phosphodiesterase (Glycerophosphocholine) (EC 3.1.4.2, 3.1.4.46), encoded by Eggerthella_lenta_16A.CDS.914 or Eggerthella_lenta_16A.CDS.914_CDS.
- Choline + NADP+ <=> betaine aldehyde + H+ + NADPH in the cytosol. Choline dehydrogenase (NADP), encoded by Eggerthella_lenta_16A.CDS.2199_CDS or Eggerthella_lenta_16A.CDS.2199.
- 1,2-Dianteisoheptadecanoyl-sn-glycerol + ATP => ADP + H+ + 1,2-dianteisoheptadecanoyl-sn-glycerol 3-phosphate (14-methyl-hexadecanoyl, anteiso-C17) in the cytosol. anteisoheptadecanoyl-Diacylglycerol kinase (EC 2.7.1.107), encoded by Eggerthella_lenta_16A.CDS.2810 or Eggerthella_lenta_16A.CDS.2810_CDS.
- 1,2-Dianteisopentadecanoyl-sn-glycerol + ATP => ADP + H+ + 1,2-dianteisopentadecanoyl-sn-glycerol 3-phosphate (12-methyl-tetradecanoyl, anteiso-C15) in the cytosol. anteisopentadecanoyl-Diacylglycerol kinase (EC 2.7.1.107), encoded by Eggerthella_lenta_16A.CDS.2810_CDS or Eggerthella_lenta_16A.CDS.2810.
- 1,2-Diisoheptadecanoyl-sn-glycerol + ATP => ADP + H+ + 1,2-diisoheptadecanoyl-sn-glycerol 3-phosphate (15-methyl-hexadecanoyl, iso-C17) in the cytosol. isoheptadecanoyl-Diacylglycerol kinase (EC 2.7.1.107), encoded by Eggerthella_lenta_16A.CDS.2810 or Eggerthella_lenta_16A.CDS.2810_CDS.
- 1,2-Diisohexadecanoyl-sn-glycerol + ATP => ADP + H+ + 1,2-diisohexadecanoyl-sn-glycerol 3-phosphate (14-methyl-pentadecanoyl, iso-C16) in the cytosol. isohexadecanoyl-Diacylglycerol kinase (EC 2.7.1.107), encoded by Eggerthella_lenta_16A.CDS.2810_CDS or Eggerthella_lenta_16A.CDS.2810.
- 1,2-Diisopentadecanoyl-sn-glycerol + ATP => ADP + H+ + 1,2-diisopentadecanoyl-sn-glycerol 3-phosphate (13-methyl-tetradecanoyl, iso-C15) in the cytosol. isopentadecanoyl-Diacylglycerol kinase (EC 2.7.1.107), encoded by Eggerthella_lenta_16A.CDS.2810 or Eggerthella_lenta_16A.CDS.2810_CDS.
- 1,2-Diisotetradecanoyl-sn-glycerol + ATP => ADP + H+ + 1,2-diisotetradecanoyl-sn-glycerol 3-phosphate (12-methyl-tridecanoyl, iso-C14) in the cytosol. isotetradecanoyl-Diacylglycerol kinase (EC 2.7.1.107), encoded by Eggerthella_lenta_16A.CDS.2810 or Eggerthella_lenta_16A.CDS.2810_CDS.
- 2-Acyl-Sn-Glycero-3-Phosphocholine <=> lysophosphatidylcholine in the cytosol. Lysolecithin 2,3-acylmutase, encoded by Eggerthella_lenta_16A.CDS.3008 or Eggerthella_lenta_16A.CDS.3008_CDS or Eggerthella_lenta_16A.CDS.1923 or Eggerthella_lenta_16A.CDS.1923_CDS.
- 1-Acyl-sn-glycero-3-phosphoethanolamine (n-C12:0) + H2O => laurate + sn-Glycero-3-phosphoethanolamine + H+ in the cytosol. Lysophospholipase L1 (2-acylglycerophosphoethanolamine, n-C12:0) (EC 3.1.1.5), encoded by Eggerthella_lenta_16A.CDS.3494_CDS or Eggerthella_lenta_16A.CDS.3494 or Eggerthella_lenta_16A.CDS.3178_CDS or Eggerthella_lenta_16A.CDS.3178.
- sn-Glycero-3-phosphoethanolamine + H2O => Ethanolamine + Glycerol 3-phosphate + H+ in the cytosol. Glycerophosphodiester phosphodiesterase (Glycerophosphoethanolamine) (EC 3.1.4.46), encoded by Eggerthella_lenta_16A.CDS.914_CDS or Eggerthella_lenta_16A.CDS.914.
- 1-Acyl-sn-glycero-3-phosphoethanolamine (n-C14:0) + H2O => sn-Glycero-3-phosphoethanolamine + H+ + tetradecanoate (n-C14:0) in the cytosol. Lysophospholipase L1 (2-acylglycerophosphoethanolamine, n-C14:0) (EC 3.1.1.5), encoded by Eggerthella_lenta_16A.CDS.3494_CDS or Eggerthella_lenta_16A.CDS.3494 or Eggerthella_lenta_16A.CDS.3178_CDS or Eggerthella_lenta_16A.CDS.3178.
- 1-Acyl-sn-glycero-3-phosphoethanolamine (n-C14:1) + H2O => sn-Glycero-3-phosphoethanolamine + H+ + tetradecenoate (n-C14:1) in the cytosol. Lysophospholipase L1 (2-acylglycerophosphoethanolamine, n-C14:1) (EC 3.1.1.5), encoded by Eggerthella_lenta_16A.CDS.3494_CDS or Eggerthella_lenta_16A.CDS.3178_CDS or Eggerthella_lenta_16A.CDS.3494 or Eggerthella_lenta_16A.CDS.3178.
- 1-Acyl-sn-glycero-3-phosphoethanolamine (n-C16:0) + H2O => sn-Glycero-3-phosphoethanolamine + H+ + Hexadecanoate (n-C16:0) in the cytosol. Lysophospholipase L1 (2-acylglycerophosphoethanolamine, n-C16:0) (EC 3.1.1.5), encoded by Eggerthella_lenta_16A.CDS.3178 or Eggerthella_lenta_16A.CDS.3494 or Eggerthella_lenta_16A.CDS.3178_CDS or Eggerthella_lenta_16A.CDS.3494_CDS.
- 1-Acyl-sn-glycero-3-phosphoethanolamine (n-C16:1) + H2O => sn-Glycero-3-phosphoethanolamine + H+ + Hexadecenoate (n-C16:1) in the cytosol. Lysophospholipase L1 (2-acylglycerophosphoethanolamine, n-C16:1) (EC 3.1.1.5), encoded by Eggerthella_lenta_16A.CDS.3494_CDS or Eggerthella_lenta_16A.CDS.3494 or Eggerthella_lenta_16A.CDS.3178_CDS or Eggerthella_lenta_16A.CDS.3178.
- 1-Acyl-sn-glycero-3-phosphoethanolamine (n-C18:0) + H2O => sn-Glycero-3-phosphoethanolamine + H+ + octadecanoate (n-C18:0) in the cytosol. Lysophospholipase L1 (2-acylglycerophosphoethanolamine, n-C18:0) (EC 3.1.1.5), encoded by Eggerthella_lenta_16A.CDS.3178_CDS or Eggerthella_lenta_16A.CDS.3494 or Eggerthella_lenta_16A.CDS.3494_CDS or Eggerthella_lenta_16A.CDS.3178.
- 1-Acyl-sn-glycero-3-phosphoethanolamine (n-C18:1) + H2O => sn-Glycero-3-phosphoethanolamine + H+ + octadecenoate (n-C18:1) in the cytosol. Lysophospholipase L1 (2-acylglycerophosphoethanolamine, n-C18:1) (EC 3.1.1.5), encoded by Eggerthella_lenta_16A.CDS.3178 or Eggerthella_lenta_16A.CDS.3494 or Eggerthella_lenta_16A.CDS.3178_CDS or Eggerthella_lenta_16A.CDS.3494_CDS.
- 1-Acyl-sn-glycero-3-phosphoglycerol (n-C12:0) + H2O => laurate + Glycerophosphoglycerol + H+ in the cytosol. Lysophospholipase L1 (2-acylglycerophosphoglycerol, n-C12:0) (EC 3.1.1.5), encoded by Eggerthella_lenta_16A.CDS.3494 or Eggerthella_lenta_16A.CDS.3178_CDS or Eggerthella_lenta_16A.CDS.3494_CDS or Eggerthella_lenta_16A.CDS.3178.
- Glycerophosphoglycerol + H2O => Glycerol 3-phosphate + Glycerol + H+ in the cytosol. Glycerophosphodiester phosphodiesterase (Glycerophosphoglycerol) (EC 3.1.4.46), encoded by Eggerthella_lenta_16A.CDS.914 or Eggerthella_lenta_16A.CDS.914_CDS.
- 1-Acyl-sn-glycero-3-phosphoglycerol (n-C14:0) + H2O => Glycerophosphoglycerol + H+ + tetradecanoate (n-C14:0) in the cytosol. Lysophospholipase L1 (2-acylglycerophosphoglycerol, n-C14:0) (EC 3.1.1.5), encoded by Eggerthella_lenta_16A.CDS.3494 or Eggerthella_lenta_16A.CDS.3178_CDS or Eggerthella_lenta_16A.CDS.3494_CDS or Eggerthella_lenta_16A.CDS.3178.
- 1-Acyl-sn-glycero-3-phosphoglycerol (n-C14:1) + H2O => Glycerophosphoglycerol + H+ + tetradecenoate (n-C14:1) in the cytosol. Lysophospholipase L1 (2-acylglycerophosphoglycerol, n-C14:1) (EC 3.1.1.5), encoded by Eggerthella_lenta_16A.CDS.3178 or Eggerthella_lenta_16A.CDS.3494 or Eggerthella_lenta_16A.CDS.3178_CDS or Eggerthella_lenta_16A.CDS.3494_CDS.
- 1-Acyl-sn-glycero-3-phosphoglycerol (n-C16:0) + H2O => Glycerophosphoglycerol + H+ + Hexadecanoate (n-C16:0) in the cytosol. Lysophospholipase L1 (2-acylglycerophosphoglycerol, n-C16:0) (EC 3.1.1.5), encoded by Eggerthella_lenta_16A.CDS.3178_CDS or Eggerthella_lenta_16A.CDS.3494 or Eggerthella_lenta_16A.CDS.3494_CDS or Eggerthella_lenta_16A.CDS.3178.
- 1-Acyl-sn-glycero-3-phosphoglycerol (n-C16:1) + H2O => Glycerophosphoglycerol + H+ + Hexadecenoate (n-C16:1) in the cytosol. Lysophospholipase L1 (2-acylglycerophosphoglycerol, n-C16:1) (EC 3.1.1.5), encoded by Eggerthella_lenta_16A.CDS.3178 or Eggerthella_lenta_16A.CDS.3178_CDS or Eggerthella_lenta_16A.CDS.3494 or Eggerthella_lenta_16A.CDS.3494_CDS.
- 1-Acyl-sn-glycero-3-phosphoglycerol (n-C18:0) + H2O => Glycerophosphoglycerol + H+ + octadecanoate (n-C18:0) in the cytosol. Lysophospholipase L1 (2-acylglycerophosphoglycerol, n-C18:0) (EC 3.1.1.5), encoded by Eggerthella_lenta_16A.CDS.3178_CDS or Eggerthella_lenta_16A.CDS.3494 or Eggerthella_lenta_16A.CDS.3494_CDS or Eggerthella_lenta_16A.CDS.3178.
- 1-Acyl-sn-glycero-3-phosphoglycerol (n-C18:1) + H2O => Glycerophosphoglycerol + H+ + octadecenoate (n-C18:1) in the cytosol. Lysophospholipase L1 (2-acylglycerophosphoglycerol, n-C18:1) (EC 3.1.1.5), encoded by Eggerthella_lenta_16A.CDS.3494 or Eggerthella_lenta_16A.CDS.3178_CDS or Eggerthella_lenta_16A.CDS.3494_CDS or Eggerthella_lenta_16A.CDS.3178.
- 2-dodecanoyl-sn-glycerol 3-phosphate + H2O => laurate + Glycerol 3-phosphate + 2 H+ in the cytosol. Lysophospholipase L2 (2-acylglycerophosphotidate, n-C12:0) (EC 3.1.1.5), encoded by Eggerthella_lenta_16A.CDS.3178 or Eggerthella_lenta_16A.CDS.3494_CDS or Eggerthella_lenta_16A.CDS.3494 or Eggerthella_lenta_16A.CDS.3178_CDS.
- 2-tetradecanoyl-sn-glycerol 3-phosphate + H2O => Glycerol 3-phosphate + 2 H+ + tetradecanoate (n-C14:0) in the cytosol. Lysophospholipase L2 (2-acylglycerophosphotidate, n-C14:0) (EC 3.1.1.5), encoded by Eggerthella_lenta_16A.CDS.3494_CDS or Eggerthella_lenta_16A.CDS.3178_CDS or Eggerthella_lenta_16A.CDS.3494 or Eggerthella_lenta_16A.CDS.3178.
- 2-tetradec-7-enoyl-sn-glycerol 3-phosphate + H2O => Glycerol 3-phosphate + 2 H+ + tetradecenoate (n-C14:1) in the cytosol. Lysophospholipase L2 (2-acylglycerophosphotidate, n-C14:1) (EC 3.1.1.5), encoded by Eggerthella_lenta_16A.CDS.3178 or Eggerthella_lenta_16A.CDS.3494_CDS or Eggerthella_lenta_16A.CDS.3178_CDS or Eggerthella_lenta_16A.CDS.3494.
- 2-hexadecanoyl-sn-glycerol 3-phosphate + H2O => Glycerol 3-phosphate + 2 H+ + Hexadecanoate (n-C16:0) in the cytosol. Lysophospholipase L2 (2-acylglycerophosphotidate, n-C16:0) (EC 3.1.1.5), encoded by Eggerthella_lenta_16A.CDS.3178 or Eggerthella_lenta_16A.CDS.3178_CDS or Eggerthella_lenta_16A.CDS.3494 or Eggerthella_lenta_16A.CDS.3494_CDS.
- 2-hexadec-9-enoyl-sn-glycerol 3-phosphate + H2O => Glycerol 3-phosphate + 2 H+ + Hexadecenoate (n-C16:1) in the cytosol. Lysophospholipase L2 (2-acylglycerophosphotidate, n-C16:1) (EC 3.1.1.5), encoded by Eggerthella_lenta_16A.CDS.3178 or Eggerthella_lenta_16A.CDS.3178_CDS or Eggerthella_lenta_16A.CDS.3494 or Eggerthella_lenta_16A.CDS.3494_CDS.
- 2-octadecanoyl-sn-glycerol 3-phosphate + H2O => Glycerol 3-phosphate + 2 H+ + octadecanoate (n-C18:0) in the cytosol. Lysophospholipase L2 (2-acylglycerophosphotidate, n-C18:0) (EC 3.1.1.5), encoded by Eggerthella_lenta_16A.CDS.3178 or Eggerthella_lenta_16A.CDS.3494_CDS or Eggerthella_lenta_16A.CDS.3494 or Eggerthella_lenta_16A.CDS.3178_CDS.
- 2-octadec-11-enoyl-sn-glycerol 3-phosphate + H2O => Glycerol 3-phosphate + 2 H+ + octadecenoate (n-C18:1) in the cytosol. Lysophospholipase L2 (2-acylglycerophosphotidate, n-C18:1) (EC 3.1.1.5), encoded by Eggerthella_lenta_16A.CDS.3178 or Eggerthella_lenta_16A.CDS.3178_CDS or Eggerthella_lenta_16A.CDS.3494 or Eggerthella_lenta_16A.CDS.3494_CDS.
- 2-Acyl-sn-glycero-3-phosphoethanolamine (n-C12:0) + H2O => laurate + sn-Glycero-3-phosphoethanolamine + H+ in the cytosol. Lysophospholipase L2 (2-acylglycerophosphoethanolamine, n-C12:0) (EC 3.1.1.5), encoded by Eggerthella_lenta_16A.CDS.3178 or Eggerthella_lenta_16A.CDS.3494_CDS or Eggerthella_lenta_16A.CDS.3494 or Eggerthella_lenta_16A.CDS.3178_CDS.
- 2-Acyl-sn-glycero-3-phosphoethanolamine (n-C14:0) + H2O => sn-Glycero-3-phosphoethanolamine + H+ + tetradecanoate (n-C14:0) in the cytosol. Lysophospholipase L2 (2-acylglycerophosphoethanolamine, n-C14:0) (EC 3.1.1.5), encoded by Eggerthella_lenta_16A.CDS.3494 or Eggerthella_lenta_16A.CDS.3178_CDS or Eggerthella_lenta_16A.CDS.3494_CDS or Eggerthella_lenta_16A.CDS.3178.
- 2-Acyl-sn-glycero-3-phosphoethanolamine (n-C14:1) + H2O => sn-Glycero-3-phosphoethanolamine + H+ + tetradecenoate (n-C14:1) in the cytosol. Lysophospholipase L2 (2-acylglycerophosphoethanolamine, n-C14:1) (EC 3.1.1.5), encoded by Eggerthella_lenta_16A.CDS.3178 or Eggerthella_lenta_16A.CDS.3178_CDS or Eggerthella_lenta_16A.CDS.3494 or Eggerthella_lenta_16A.CDS.3494_CDS.
- 2-Acyl-sn-glycero-3-phosphoethanolamine (n-C16:0) + H2O => sn-Glycero-3-phosphoethanolamine + H+ + Hexadecanoate (n-C16:0) in the cytosol. Lysophospholipase L2 (2-acylglycerophosphoethanolamine, n-C16:0) (EC 3.1.1.5), encoded by Eggerthella_lenta_16A.CDS.3494_CDS or Eggerthella_lenta_16A.CDS.3178_CDS or Eggerthella_lenta_16A.CDS.3494 or Eggerthella_lenta_16A.CDS.3178.
- 2-Acyl-sn-glycero-3-phosphoethanolamine (n-C16:1) + H2O => sn-Glycero-3-phosphoethanolamine + H+ + Hexadecenoate (n-C16:1) in the cytosol. Lysophospholipase L2 (2-acylglycerophosphoethanolamine, n-C16:1) (EC 3.1.1.5), encoded by Eggerthella_lenta_16A.CDS.3494_CDS or Eggerthella_lenta_16A.CDS.3494 or Eggerthella_lenta_16A.CDS.3178_CDS or Eggerthella_lenta_16A.CDS.3178.
- 2-Acyl-sn-glycero-3-phosphoethanolamine (n-C18:0) + H2O => sn-Glycero-3-phosphoethanolamine + H+ + octadecanoate (n-C18:0) in the cytosol. Lysophospholipase L2 (2-acylglycerophosphoethanolamine, n-C18:0) (EC 3.1.1.5), encoded by Eggerthella_lenta_16A.CDS.3178 or Eggerthella_lenta_16A.CDS.3494 or Eggerthella_lenta_16A.CDS.3178_CDS or Eggerthella_lenta_16A.CDS.3494_CDS.
- 2-Acyl-sn-glycero-3-phosphoethanolamine (n-C18:1) + H2O => sn-Glycero-3-phosphoethanolamine + H+ + octadecenoate (n-C18:1) in the cytosol. Lysophospholipase L2 (2-acylglycerophosphoethanolamine, n-C18:1) (EC 3.1.1.5), encoded by Eggerthella_lenta_16A.CDS.3178 or Eggerthella_lenta_16A.CDS.3178_CDS or Eggerthella_lenta_16A.CDS.3494 or Eggerthella_lenta_16A.CDS.3494_CDS.
- 2-Acyl-sn-glycero-3-phosphoglycerol (n-C12:0) + H2O => laurate + Glycerophosphoglycerol + H+ in the cytosol. Lysophospholipase L2 (2-acylglycerophosphoglycerol, n-C12:0) (EC 3.1.1.5), encoded by Eggerthella_lenta_16A.CDS.3494_CDS or Eggerthella_lenta_16A.CDS.3178_CDS or Eggerthella_lenta_16A.CDS.3494 or Eggerthella_lenta_16A.CDS.3178.
- 2-Acyl-sn-glycero-3-phosphoglycerol (n-C14:0) + H2O => Glycerophosphoglycerol + H+ + tetradecanoate (n-C14:0) in the cytosol. Lysophospholipase L2 (2-acylglycerophosphoglycerol, n-C14:0) (EC 3.1.1.5), encoded by Eggerthella_lenta_16A.CDS.3178 or Eggerthella_lenta_16A.CDS.3494_CDS or Eggerthella_lenta_16A.CDS.3178_CDS or Eggerthella_lenta_16A.CDS.3494.
- 2-Acyl-sn-glycero-3-phosphoglycerol (n-C14:1) + H2O => Glycerophosphoglycerol + H+ + tetradecenoate (n-C14:1) in the cytosol. Lysophospholipase L2 (2-acylglycerophosphoglycerol, n-C14:1) (EC 3.1.1.5), encoded by Eggerthella_lenta_16A.CDS.3494_CDS or Eggerthella_lenta_16A.CDS.3178_CDS or Eggerthella_lenta_16A.CDS.3494 or Eggerthella_lenta_16A.CDS.3178.
- 2-Acyl-sn-glycero-3-phosphoglycerol (n-C16:0) + H2O => Glycerophosphoglycerol + H+ + Hexadecanoate (n-C16:0) in the cytosol. Lysophospholipase L2 (2-acylglycerophosphoglycerol, n-C16:0) (EC 3.1.1.5), encoded by Eggerthella_lenta_16A.CDS.3494_CDS or Eggerthella_lenta_16A.CDS.3178_CDS or Eggerthella_lenta_16A.CDS.3494 or Eggerthella_lenta_16A.CDS.3178.
- 2-Acyl-sn-glycero-3-phosphoglycerol (n-C16:1) + H2O => Glycerophosphoglycerol + H+ + Hexadecenoate (n-C16:1) in the cytosol. Lysophospholipase L2 (2-acylglycerophosphoglycerol, n-C16:1) (EC 3.1.1.5), encoded by Eggerthella_lenta_16A.CDS.3178 or Eggerthella_lenta_16A.CDS.3494_CDS or Eggerthella_lenta_16A.CDS.3178_CDS or Eggerthella_lenta_16A.CDS.3494.
- 2-Acyl-sn-glycero-3-phosphoglycerol (n-C18:0) + H2O => Glycerophosphoglycerol + H+ + octadecanoate (n-C18:0) in the cytosol. Lysophospholipase L2 (2-acylglycerophosphoglycerol, n-C18:0) (EC 3.1.1.5), encoded by Eggerthella_lenta_16A.CDS.3494 or Eggerthella_lenta_16A.CDS.3178_CDS or Eggerthella_lenta_16A.CDS.3494_CDS or Eggerthella_lenta_16A.CDS.3178.
- 2-Acyl-sn-glycero-3-phosphoglycerol (n-C18:1) + H2O => Glycerophosphoglycerol + H+ + octadecenoate (n-C18:1) in the cytosol. Lysophospholipase L2 (2-acylglycerophosphoglycerol, n-C18:1) (EC 3.1.1.5), encoded by Eggerthella_lenta_16A.CDS.3178 or Eggerthella_lenta_16A.CDS.3178_CDS or Eggerthella_lenta_16A.CDS.3494 or Eggerthella_lenta_16A.CDS.3494_CDS.
- N-methylethanolaminium phosphate(1-) + CTP + H+ <=> CDP-N-methylethanolamine + Diphosphate in the cytosol. CTP:N-methylethanolamine-phosphate cytidylyltransferase, encoded by Eggerthella_lenta_16A.CDS.2504_CDS or Eggerthella_lenta_16A.CDS.2504.
- CTP + O-phosphonatoethanaminium(1-) + H+ => CDP-ethanolamine(1-) + Diphosphate in the cytosol. Phosphoethanolamine Cytidyltransferase (EC 2.7.7.14), encoded by Eggerthella_lenta_16A.CDS.713_CDS or Eggerthella_lenta_16A.CDS.713.
- 1-alkyl 2-acylglycerol + CDP-ethanolamine(1-) + H+ => 1-alkyl 2-acylglycerol 3-phosphoethanolamine + CMP + H2O in the cytosol. Alkyl Acylglycerol Phosphoethanolamine Transferase, encoded by Eggerthella_lenta_16A.CDS.1281 or Eggerthella_lenta_16A.CDS.1281_CDS.